Timm10
Organism: Rattus norvegicus (translated from human by orthology)
Identifier: P62074
Protein name: Mitochondrial import inner membrane translocase subunit Tim10

Regulation collected from pathway and interaction resources:
Binding partners, no direction known: Timm10b [HINT, SPIKE; PMID 14726512, 32901109, 33961781, 17145710]; Timm22 [HINT, SPIKE; PMID 14726512, 32901109, 17145710]; Timm9 [HINT, IntAct, SPIKE; PMID 14726512, 16387659, 32901109, 33961781, 30021884, 17145710]